Proteasome - Argentina anserina (silverweed cinquefoil)
KEGG pathway aans03050
Organism: Argentina anserina (silverweed cinquefoil) (Eukaryotes > Plants > Eudicots > Rose family)
Projected from a reference pathway through KEGG orthologs, so not all of it need apply to this organism.
Only part of this genome's gene assignments is listed here.
Class: Genetic Information Processing > Folding, sorting and degradation

[Genes]
* 126784957: 20S proteasome subunit alpha 6 [K02725; EC 3.4.25.1]
* 126785676: 20S proteasome subunit alpha 2 [K02726; EC 3.4.25.1]
* 126794825: 20S proteasome subunit alpha 7 [K02727; EC 3.4.25.1]
* 126789531: 20S proteasome subunit alpha 3 [K02728; EC 3.4.25.1]
* 126785675: 20S proteasome subunit alpha 5 [K02729; EC 3.4.25.1]
* 126798051: 20S proteasome subunit alpha 1 [K02730; EC 3.4.25.1]
* 126793944: proteasome subunit alpha type-7 [K02731; EC 3.4.25.1]
* 126802367: 20S proteasome subunit beta 6 [K02732; EC 3.4.25.1]
* 126790571: 20S proteasome subunit beta 4 [K02734; EC 3.4.25.1]
* 126782327: 20S proteasome subunit beta 3 [K02735; EC 3.4.25.1]
* 126786710: 20S proteasome subunit beta 7 [K02736; EC 3.4.25.1]
* 126792746: 20S proteasome subunit beta 5 [K02737; EC 3.4.25.1]
* 126805572: 20S proteasome subunit beta 1 [K02738; EC 3.4.25.1]
* 126798215: 20S proteasome subunit beta 2 [K02739; EC 3.4.25.1]
* 126798458: 26S proteasome regulatory subunit N1 [K03028]
* 126805525: 26S proteasome regulatory subunit N11 [K03030]
* 126790517: 26S proteasome regulatory subunit N2 [K03032]
* 126782379: 26S proteasome regulatory subunit N3 [K03033]
* 126794348: 26S proteasome non-ATPase regulatory subunit 12 homolog A-like [K03035]
* 126790720: 26S proteasome regulatory subunit N6 [K03036]
* 126795050: 26S proteasome regulatory subunit N7 [K03037]
* 126794011: 26S proteasome regulatory subunit N9 [K03039]
* 126789283: 26S proteasome regulatory subunit 4 homolog B-like [K03062]
* 126801917: LOW QUALITY PROTEIN: 26S proteasome regulatory subunit 6B homolog [K03063]
* 126797652: 26S proteasome regulatory subunit T5 [K03065]
* 126796085: 26S proteasome regulatory subunit T6 [K03066]
* 126790781: 26S proteasome regulatory subunit N13 [K06691]
* 126802584: 26S proteasome regulatory subunit N4 [K06693]
* 126787884: proteasome activator subunit 4 [K06699]
* 126799776: proteasome inhibitor subunit 1 (PI31) [K06700]
* 126794613: protein DELETION OF SUV3 SUPPRESSOR 1(I)-like [K10881]
* 126799554: protein DSS1 HOMOLOG ON CHROMOSOME V-like [K10881]
* 126800437: proteasome maturation protein [K11599]
